Ribosome - Flavobacterium arcticum
KEGG pathway fat03010
Organism: Flavobacterium arcticum (Prokaryotes > Bacteria > Bacteroidota > Flavobacterium)
The steps and any description are KEGG's general ones. This genome's genes are matched to them by orthology.
Class: Genetic Information Processing > Translation

Genes:
DVK85_08650: 30S ribosomal protein S1 [K02945]
rpsB (DVK85_07700): 30S ribosomal protein S2 [K02967]
DVK85_02770: 30S ribosomal protein S3 [K02982]
DVK85_02675: 30S ribosomal protein S4 [K02986]
DVK85_02715: 30S ribosomal protein S5 [K02988]
DVK85_08770: 30S ribosomal protein S6 [K02990]
DVK85_02815: 30S ribosomal protein S7 [K02992]
DVK85_02730: 30S ribosomal protein S8 [K02994]
DVK85_07705: 30S ribosomal protein S9 [K02996]
DVK85_02805: 30S ribosomal protein S10 [K02946]
DVK85_02680: 30S ribosomal protein S11 [K02948]
DVK85_02820: 30S ribosomal protein S12 [K02950]
DVK85_02685: 30S ribosomal protein S13 [K02952]
DVK85_02735: 30S ribosomal protein S14 [K02954]
DVK85_03100: 30S ribosomal protein S15 [K02956]
DVK85_03995: 30S ribosomal protein S16 [K02959]
DVK85_02755: 30S ribosomal protein S17 [K02961]
rpsR (DVK85_08765): 30S ribosomal protein S18 [K02963]
DVK85_02780: 30S ribosomal protein S19 [K02965]
DVK85_02100: 30S ribosomal protein S20 [K02968]
DVK85_00795: 30S ribosomal protein S21 [K02970]
DVK85_00740: 50S ribosomal protein L1 [K02863]
DVK85_02785: 50S ribosomal protein L2 [K02886]
DVK85_02800: 50S ribosomal protein L3 [K02906]
DVK85_02795: 50S ribosomal protein L4 [K02926]
DVK85_02740: 50S ribosomal protein L5 [K02931]
DVK85_02725: 50S ribosomal protein L6 [K02933]
DVK85_00730: 50S ribosomal protein L7/L12 [K02935]
DVK85_08760: 50S ribosomal protein L9 [K02939]
DVK85_00735: 50S ribosomal protein L10 [K02864]
rplK (DVK85_00745): 50S ribosomal protein L11 [K02867]
DVK85_07710: 50S ribosomal protein L13 [K02871]
DVK85_02750: 50S ribosomal protein L14 [K02874]
DVK85_02705: 50S ribosomal protein L15 [K02876]
DVK85_02765: 50S ribosomal protein L16 [K02878]
DVK85_02665: 50S ribosomal protein L17 [K02879]
DVK85_02720: 50S ribosomal protein L18 [K02881]
DVK85_10630: 50S ribosomal protein L19 [K02884]
DVK85_01965: 50S ribosomal protein L20 [K02887]
rplU (DVK85_07570): 50S ribosomal protein L21 [K02888]
DVK85_02775: 50S ribosomal protein L22 [K02890]
DVK85_02790: 50S ribosomal protein L23 [K02892]
DVK85_02745: 50S ribosomal protein L24 [K02895]
DVK85_04730: 50S ribosomal protein L25/general stress protein Ctc [K02897]
DVK85_07575: 50S ribosomal protein L27 [K02899]
DVK85_00195: 50S ribosomal protein L28 [K02902]
DVK85_02760: 50S ribosomal protein L29 [K02904]
rpmD (DVK85_02710): 50S ribosomal protein L30 [K02907]
DVK85_13210: type B 50S ribosomal protein L31 [K02909]
rpmF (DVK85_04805): 50S ribosomal protein L32 [K02911]
rpmG (DVK85_00190): 50S ribosomal protein L33 [K02913]
DVK85_13155: 50S ribosomal protein L34 [K02914]
DVK85_01960: 50S ribosomal protein L35 [K02916]
DVK85_02690: 50S ribosomal protein L36 [K02919]
DVK85_08565: 16S ribosomal RNA [K01977]
DVK85_12640: 16S ribosomal RNA [K01977]
DVK85_01930: 16S ribosomal RNA [K01977]
DVK85_08580: 23S ribosomal RNA [K01980]
DVK85_01915: 23S ribosomal RNA [K01980]
DVK85_12625: 23S ribosomal RNA [K01980]
rrf (DVK85_08585): 5S ribosomal RNA [K01985]
rrf (DVK85_12620): 5S ribosomal RNA [K01985]
rrf (DVK85_01910): 5S ribosomal RNA [K01985]
